Organism: Danio rerio

Ligands in cell-cell communication lists:
- c9: listed by ConnectomeDB2025; inferred from the human pair; PMID 16844690

Receptor: cd59a